# Ribosome biogenesis in eukaryotes - Vreelandella neptunia ATCC BAA-805
KEGG pathway hnp03008
Organism: Vreelandella neptunia ATCC BAA-805 (Prokaryotes > Bacteria > other Gammaproteobacteria > Vreelandella)
Genes are placed on KEGG's reference pathway by orthology. The organism may not use every step.
Class: Genetic Information Processing > Translation

Ribosomes are the cellular factories responsible for making proteins. In eukaryotes, ribosome biogenesis involves the production and correct assembly of four rRNAs and about 80 ribosomal proteins. It requires hundreds of factors not present in the mature particle. In the absence of these proteins, ribosome biogenesis is stalled and cell growth is terminated even under optimal growth conditions. The primary pre-rRNA transcript is assembled into the 90S pre-ribosome, which contains both 40S and 60S assembly factors. Within this complex, the pre-rRNA is cleaved. pre-60S ribosomes are subjected to several sequential processing steps in the nucleoplasm involving numerous assembly intermediates before it is exported to the cytoplasm and matured into the 60S ribosomal subunit. The pre-40S ribosome is matured to the small ribosomal subunit in the cytoplasm by cleavage.

## Genes
  rnc (SR894_07870): ribonuclease III [K03685; EC 3.1.26.3]
  orn (SR894_07110): oligoribonuclease [K13288; EC 3.1.-.-]
  SR894_14460: PA4780 family RIO1-like protein kinase [K07178; EC 2.7.11.1]
